Organism: Utricularia gibba
Source: MapMan bin assignment (PLAZA 5.0)

Regulatory protein (4):
unitig_37.g11927, unitig_92.g28270, unitig_52.g17768, unitig_37.g11928

Transcription factor (1):
unitig_699.g19576

Homolog pairing factor (1):
unitig_8.g3138

Chromosome axis protein (3):
unitig_62.g23900 unitig_62.g23901 unitig_52.g16899

Chromosome axis protein (1):
unitig_22.g6229

MapMan bin: Cell cycle organisation > mitosis and meiosis > meiotic recombination > meiotic initiation
Identifier: 13.3.5.1
Parent bin: Cell cycle organisation > mitosis and meiosis > meiotic recombination
Child terms with annotated genes: Cell cycle organisation > mitosis and meiosis > meiotic recombination > meiotic initiation > regulatory protein (DYAD/SWI1) (4); Cell cycle organisation > mitosis and meiosis > meiotic recombination > meiotic initiation > transcription factor (MMD1/DUET) (1); Cell cycle organisation > mitosis and meiosis > meiotic recombination > meiotic initiation > homolog pairing factor (ASY1) (1); Cell cycle organisation > mitosis and meiosis > meiotic recombination > meiotic initiation > chromosome axis protein (ASY3) (3); Cell cycle organisation > mitosis and meiosis > meiotic recombination > meiotic initiation > chromosome axis protein (ASY4) (1)
